Organism: Trochodendron aralioides
Source: MapMan bin assignment (PLAZA 5.0)

Genes assigned to this bin (2):
- TAR623G0043
- TAR628G0113

MapMan bin: RNA biosynthesis > RNA polymerase II-dependent transcription > RNA polymerase-II phosphorylation/dephosphorylation > CTDK-I protein kinase complex > T-class cyclin regulatory component
Identifier: 15.3.2.1.2
Parent bin: RNA biosynthesis > RNA polymerase II-dependent transcription > RNA polymerase-II phosphorylation/dephosphorylation > CTDK-I protein kinase complex
